Glutathione biosynthesis in Legionella wadsworthii

Class: Sulfur metabolism. Proteins placed by automatic annotation (unreviewed entries).

Sub-pathway: glutathione from L-cysteine and L-glutamate
Step 2 of 2: glutathione synthase (EC 6.3.2.3). Genes: gshB (NCTC11532_01081, A0A378LQ56)
  gamma-L-glutamyl-L-cysteine + glycine + ATP = glutathione + ADP + phosphate + H(+) [RHEA:13557]
